Lipopolysaccharide biosynthesis in Gimesia benthica

Class: Bacterial outer membrane biogenesis. Proteins placed by automatic annotation (unreviewed entries).

Member: 3-deoxy-8-phosphooctulonate synthase (EC 2.5.1.55). Genes: kdsA (F1728_20710, A0A6I6AFZ0)
  D-arabinose 5-phosphate + phosphoenolpyruvate + H2O = 3-deoxy-alpha-D-manno-2-octulosonate-8-phosphate + phosphate [RHEA:14053]
